Pathway: Base excision repair - Kocuria varians
KEGG pathway kvr03410
Organism: Kocuria varians (Prokaryotes > Bacteria > Actinomycetota > Kocuria)
The steps and any description are KEGG's general ones. This genome's genes are matched to them by orthology.
Class: Genetic Information Processing > Replication and repair

## Genes
* pdg (CIB50_0000237): Ultraviolet N-glycosylase/AP lyase [K10773; EC 3.2.2.-, 4.2.99.18]
* ung (CIB50_0001254): Uracil-DNA glycosylase [K03648; EC 3.2.2.27]
* mutY (CIB50_0001173): Adenine DNA glycosylase [K03575; EC 3.2.2.31]
* CIB50_0001551: Putative 3-methyladenine DNA glycosylase [K03652; EC 3.2.2.21]
* fpg1 (CIB50_0002125): Formamidopyrimidine-DNA glycosylase 1 [K10563; EC 3.2.2.23, 4.2.99.18]
* nei1 (CIB50_0002059): Endonuclease 8 1 [K05522; EC 3.2.2.-, 4.2.99.18]
* nei (CIB50_0000390): Endonuclease 8 [K05522; EC 3.2.2.-, 4.2.99.18]
* tag_1 (CIB50_0000277): DNA-3-methyladenine glycosylase 1 [K01246; EC 3.2.2.20]
* tag_2 (CIB50_0000352): DNA-3-methyladenine glycosylase 1 [K01246; EC 3.2.2.20]
* mug (CIB50_0002367): G/U mismatch-specific DNA glycosylase [K03649; EC 3.2.2.28]
* CIB50_0002361: hypothetical protein [K21929; EC 3.2.2.27]
* exoA_2 (CIB50_0001299): Exodeoxyribonuclease [K01142; EC 3.1.11.2]
* exoA_1 (CIB50_0000542): Exodeoxyribonuclease [K01142; EC 3.1.11.2]
* polA_2 (CIB50_0001944): DNA polymerase I [K02335; EC 2.7.7.7]
* ligA (CIB50_0001420): DNA ligase A [K01972; EC 6.5.1.2]
